EMBL GEMs Janibacter limosus NBRC 16128: Methylglyoxal Metabolism
Organism: Janibacter limosus NBRC 16128
3 reactions and 6 genes.
The model file names no subsystems; reactions are grouped by the subsystem or pathway that their identifiers have in BiGG, VMH, KEGG or MetaCyc, so a group may be only a fragment of its pathway.

reaction | equation | compartment | EC | gene rule | PMID
GLYOX: Hydroxyacylglutathione hydrolase | H2O + (R)-S-Lactoylglutathione -> Reduced glutathione + H+ + D-Lactate | cytosol | 3.1.2.6 | WP_068261299.1 or WP_084349407.1 | -
MGSA: Methylglyoxal synthase | Dihydroxyacetone phosphate -> Methylglyoxal + Phosphate | cytosol | 4.2.3.3 | WP_084349180.1 (can also be spontaneous) | -
ALR2: Aldose reductase (methylglyoxal) | H+ + Methylglyoxal + NADPH -> Acetol + NADP+ | cytosol | 1.1.1.- | WP_068261437.1 or WP_068262291.1 or WP_068263480.1 | -